Glyoxylate and dicarboxylate metabolism - Giardia lamblia
KEGG pathway gla00630
Organism: Giardia lamblia (Eukaryotes > Protists > Metamonada > Diplomonads)
The steps and any description are KEGG's general ones. This genome's genes are matched to them by orthology.
Class: Metabolism > Carbohydrate metabolism

[Reactions]
Acetyl-CoA => Acetoacetyl-CoA. 2 Acetyl-CoA <=> CoA + Acetoacetyl-CoA (R00238, EC 2.3.1.9). Catalysed by acetyl-CoA C-acetyltransferase: GL50803_003287.
Glyoxylate + L-Glutamate => 2-Oxoglutarate + Glycine. Glycine + 2-Oxoglutarate <=> Glyoxylate + L-Glutamate (R00372, EC 2.6.1.4, 2.6.1.44). Catalysed by glutamate--glyoxylate aminotransferase: GL50803_0016363.
Glyoxylate => Glycine. L-Alanine + Glyoxylate <=> Pyruvate + Glycine (R00369, EC 2.6.1.44). Catalysed by glutamate--glyoxylate aminotransferase: GL50803_0016363.
(S)-Malate <=> Oxaloacetate. (S)-Malate + NAD+ <=> Oxaloacetate + NADH + H+ (R00342, EC 1.1.1.37). Catalysed by malate dehydrogenase: GL50803_003331.

[Compounds on the reference map, across all species]
Oxygen; CO2; Ammonia; Pyruvate; Acetyl-CoA; L-Glutamate; 2-Oxoglutarate; Hydrogen peroxide; Acetate; Oxaloacetate; Glycine; Succinate; Glyoxylate; Formate; L-Glutamine; L-Serine; Succinyl-CoA; Propanoyl-CoA; Glycerone phosphate; Butanoyl-CoA; (S)-Malate; Citrate; Glycolate; Hydroxypyruvate; 3-Phospho-D-glycerate; Oxalate; D-Glycerate; Glycolaldehyde; Isocitrate; Oxalyl-CoA; Acetoacetyl-CoA; cis-Aconitate; meso-Tartaric acid; 2-Phospho-D-glycerate; (S)-Methylmalonyl-CoA; Formyl-CoA; Crotonoyl-CoA; Pentanoyl-CoA; (R,R)-Tartaric acid; Dihydroxyfumarate; 2-Phosphoglycolate; 4-Hydroxy-2-oxoglutarate; 2-Hydroxy-3-oxopropanoate; D-Ribulose 1,5-bisphosphate; (R)-Methylmalonyl-CoA; Ethylene glycol; Mesaconate; 3-Ethylmalate; 3-Oxalomalate; 3-Propylmalate; Formyl phosphate; 2-Hydroxy-3-oxoadipate; 2-Hydroxy-3-oxosuccinate; trans-2,3-Epoxysuccinate; (R)-3-Hydroxybutanoyl-CoA; L-threo-3-Methylaspartate; L-Malyl-CoA; L-erythro-3-Methylmalyl-CoA; 2-Methylfumaryl-CoA; N-Formylderivatives; (2S)-Ethylmalonyl-CoA; (2S)-Methylsuccinyl-CoA; (2R)-Ethylmalonyl-CoA; D-Ribulose 1-phosphate

[Related pathways]
Glycolysis / Gluconeogenesis; Citrate cycle (TCA cycle); Pentose phosphate pathway; Fatty acid degradation; Purine metabolism; Alanine, aspartate and glutamate metabolism; Glycine, serine and threonine metabolism; Pyruvate metabolism
